Organism: Manihot esculenta
Source: MapMan bin assignment (MapMan store resource 540)

ATPase component (1):
LOC110601275

Component (1):
- LOC110601244 (uncharacterized LOC110601244)

MapMan bin: Cell division > meiotic recombination > meiotic crossover > FIGL1-FLIP meiotic crossover regulator complex
Identifier: 13.3.5.5
Parent bin: Cell division > meiotic recombination > meiotic crossover
Child terms with annotated genes: Cell division > meiotic recombination > meiotic crossover > FIGL1-FLIP meiotic crossover regulator complex > ATPase component FIGL1 (1); Cell division > meiotic recombination > meiotic crossover > FIGL1-FLIP meiotic crossover regulator complex > component FLIP (1)
